A KEGG organism pathway
Organism: Fomitiporia mediterranea (Eukaryotes > Fungi > Basidiomycetes > Agaricomycetes)
The steps and any description are KEGG's general ones. This genome's genes are matched to them by orthology.

## Reaction sequence 1
Step 1: D-Galactose <=> alpha-D-Galactose (R10619, EC 5.1.3.3). Catalysed by aldose 1-epimerase: FOMMEDRAFT_118154, FOMMEDRAFT_132622.
Step 2: alpha-D-Galactose => alpha-D-Galactose 1-phosphate. ATP + alpha-D-Galactose <=> ADP + alpha-D-Galactose 1-phosphate (R01092, EC 2.7.1.6). Catalysed by galactokinase: FOMMEDRAFT_103118.
Step 3: alpha-D-Galactose 1-phosphate + UDP-glucose <=> UDP-alpha-D-galactose + D-Glucose 1-phosphate. UDP-glucose + alpha-D-Galactose 1-phosphate <=> D-Glucose 1-phosphate + UDP-alpha-D-galactose (R00955, EC 2.7.7.12). Catalysed by UDPglucose--hexose-1-phosphate uridylyltransferase: FOMMEDRAFT_138296.
Step 4: UDP-alpha-D-galactose <=> UDP-glucose. UDP-glucose <=> UDP-alpha-D-galactose (R00291, EC 5.1.3.2). Catalysed by UDP-glucose 4-epimerase: FOMMEDRAFT_23605.

## Further reactions
- D-Galactonate => 2-Dehydro-3-deoxy-D-galactonate. D-Galactonate <=> 2-Dehydro-3-deoxy-D-galactonate + H2O (R03033, EC 4.2.1.6). Catalysed by galactonate dehydratase: FOMMEDRAFT_23093.
- D-Tagatose 6-phosphate <=> D-Tagatose 1,6-bisphosphate. D-Tagatose 6-phosphate + ATP <=> D-Tagatose 1,6-bisphosphate + ADP (R03236, EC 2.7.1.11). Catalysed by 6-phosphofructokinase 1: FOMMEDRAFT_75740.
- D-Tagatose 6-phosphate <=> D-Tagatose 1,6-bisphosphate. CTP + D-Tagatose 6-phosphate <=> CDP + D-Tagatose 1,6-bisphosphate (R03237, EC 2.7.1.11). Catalysed by 6-phosphofructokinase 1: FOMMEDRAFT_75740.
- D-Tagatose 6-phosphate <=> D-Tagatose 1,6-bisphosphate. UTP + D-Tagatose 6-phosphate <=> UDP + D-Tagatose 1,6-bisphosphate (R03238, EC 2.7.1.11). Catalysed by 6-phosphofructokinase 1: FOMMEDRAFT_75740.
- D-Tagatose 6-phosphate <=> D-Tagatose 1,6-bisphosphate. ITP + D-Tagatose 6-phosphate <=> IDP + D-Tagatose 1,6-bisphosphate (R03239, EC 2.7.1.11). Catalysed by 6-phosphofructokinase 1: FOMMEDRAFT_75740.
- alpha-D-Glucose <=> alpha-D-Glucose 6-phosphate. ATP + alpha-D-Glucose <=> ADP + alpha-D-Glucose 6-phosphate (R01786, EC 2.7.1.1). Catalysed by hexokinase: FOMMEDRAFT_168547, FOMMEDRAFT_21699.
- alpha-D-Galactosyl-(1->3)-1D-myo-inositol <=> D-Galactose + myo-Inositol. alpha-D-Galactosyl-(1->3)-1D-myo-inositol + H2O <=> myo-Inositol + D-Galactose (R01194, EC 3.2.1.22). Catalysed by alpha-galactosidase: FOMMEDRAFT_127614, FOMMEDRAFT_148799, FOMMEDRAFT_23758, FOMMEDRAFT_82653.
- Raffinose => Sucrose. Raffinose + H2O <=> D-Galactose + Sucrose (R01103, EC 3.2.1.22). Catalysed by alpha-galactosidase: FOMMEDRAFT_127614, FOMMEDRAFT_148799, FOMMEDRAFT_23758, FOMMEDRAFT_82653.
- Sucrose => D-Glucose + D-Fructose. Sucrose + H2O <=> D-Fructose + D-Glucose (R00801, EC 3.2.1.20). Catalysed by alpha-glucosidase: FOMMEDRAFT_19850.
- Melibiose => D-Galactose + D-Glucose. Melibiose + H2O <=> D-Galactose + D-Glucose (R01101, EC 3.2.1.22). Catalysed by alpha-galactosidase: FOMMEDRAFT_127614, FOMMEDRAFT_148799, FOMMEDRAFT_23758, FOMMEDRAFT_82653.
- Stachyose => D-Galactose + Raffinose. Stachyose + H2O <=> Raffinose + D-Galactose (R03634, EC 3.2.1.22). Catalysed by alpha-galactosidase: FOMMEDRAFT_127614, FOMMEDRAFT_148799, FOMMEDRAFT_23758, FOMMEDRAFT_82653.
- D-Gal alpha 1->6D-Gal alpha 1->6D-Glucose => Melibiose + D-Galactose. D-Gal alpha 1->6D-Gal alpha 1->6D-Glucose + H2O <=> D-Galactose + Melibiose (R05549, EC 3.2.1.22). Catalysed by alpha-galactosidase: FOMMEDRAFT_127614, FOMMEDRAFT_148799, FOMMEDRAFT_23758, FOMMEDRAFT_82653.
- D-Glucose 1-phosphate <=> UDP-glucose. UTP + D-Glucose 1-phosphate <=> Diphosphate + UDP-glucose (R00289, EC 2.7.7.9). Catalysed by UTP--glucose-1-phosphate uridylyltransferase: FOMMEDRAFT_156563.
- D-Glucose 1-phosphate <=> alpha-D-Glucose 6-phosphate (R00959, EC 5.4.2.2). Catalysed by phosphoglucomutase: FOMMEDRAFT_127398.
- 3-beta-D-Galactosyl-sn-glycerol <=> Glycerol + D-Galactose. 3-beta-D-Galactosyl-sn-glycerol + H2O <=> D-Galactose + Glycerol (R01104, EC 3.2.1.22). Catalysed by alpha-galactosidase: FOMMEDRAFT_127614, FOMMEDRAFT_148799, FOMMEDRAFT_23758, FOMMEDRAFT_82653.
- Epimelibiose <=> D-Mannose + D-Galactose. Epimelibiose + H2O <=> D-Mannose + D-Galactose (R01329, EC 3.2.1.22). Catalysed by alpha-galactosidase: FOMMEDRAFT_127614, FOMMEDRAFT_148799, FOMMEDRAFT_23758, FOMMEDRAFT_82653.
- Melibiitol <=> D-Sorbitol + D-Galactose. Melibiitol + H2O <=> D-Sorbitol + D-Galactose (R02926, EC 3.2.1.22). Catalysed by alpha-galactosidase: FOMMEDRAFT_127614, FOMMEDRAFT_148799, FOMMEDRAFT_23758, FOMMEDRAFT_82653.

This pathway is Galactose metabolism - Fomitiporia mediterranea.
KEGG pathway fme00052
Class: Metabolism > Carbohydrate metabolism

## Modules complete in this genome
- Galactose degradation, Leloir pathway, galactose => alpha-D-glucose-1P (M00632)
- UDP-Gal biosynthesis, Gal => UDP-Gal (M00554)
